Organism: Arabis alpina
Source: PlantRegMap
Method: promoter motif matches that lie in conserved elements or pass the FunTFBS conservation filter

Targets with a functional binding site (FunTFBS) (558):
AALP_AA1G002800, AALP_AA1G021900, AALP_AA1G022900, AALP_AA1G024300, AALP_AA1G032800, AALP_AA1G046000, AALP_AA1G051100, AALP_AA1G055200, AALP_AA1G055300, AALP_AA1G055400, AALP_AA1G066200, AALP_AA1G068500, AALP_AA1G088200, AALP_AA1G092200, AALP_AA1G108400, AALP_AA1G112000, AALP_AA1G120200, AALP_AA1G120400, AALP_AA1G124600, AALP_AA1G127100, AALP_AA1G136000, AALP_AA1G154400, AALP_AA1G167900, AALP_AA1G168900, AALP_AA1G171700,
AALP_AA1G173600, AALP_AA1G175600, AALP_AA1G180300, AALP_AA1G187000, AALP_AA1G187100, AALP_AA1G198800, AALP_AA1G204700, AALP_AA1G204800, AALP_AA1G205300, AALP_AA1G206600, AALP_AA1G207300, AALP_AA1G210200, AALP_AA1G221600, AALP_AA1G224100, AALP_AA1G238200, AALP_AA1G247500, AALP_AA1G258100, AALP_AA1G258200, AALP_AA1G258400, AALP_AA1G258500, AALP_AA1G268900, AALP_AA1G270800, AALP_AA1G271200, AALP_AA1G276000, AALP_AA1G294400,
AALP_AA1G295400, AALP_AA1G307500, AALP_AA1G315800, AALP_AA1G318600, AALP_AA1G322400, AALP_AA1G322700, AALP_AA1G329000, AALP_AA1G333700, AALP_AA1G339800, AALP_AA1G342000, AALP_AA1G342100, AALP_AA2G003800, AALP_AA2G008800, AALP_AA2G010600, AALP_AA2G011000, AALP_AA2G017800, AALP_AA2G033800, AALP_AA2G049200, AALP_AA2G051600, AALP_AA2G055200, AALP_AA2G060900, AALP_AA2G061000, AALP_AA2G062200, AALP_AA2G076900, AALP_AA2G078300,
AALP_AA2G079600, AALP_AA2G083700, AALP_AA2G095200, AALP_AA2G097600, AALP_AA2G116100, AALP_AA2G116500, AALP_AA2G119400, AALP_AA2G119500, AALP_AA2G121500, AALP_AA2G123900, AALP_AA2G133300, AALP_AA2G135800, AALP_AA2G141600, AALP_AA2G145400, AALP_AA2G152000, AALP_AA2G153300, AALP_AA2G153500, AALP_AA2G153600, AALP_AA2G158200, AALP_AA2G169000, AALP_AA2G169200, AALP_AA2G172500, AALP_AA2G176000, AALP_AA2G177100, AALP_AA2G181300,
AALP_AA2G186200, AALP_AA2G188600, AALP_AA2G199000, AALP_AA2G202300, AALP_AA2G213100, AALP_AA2G219600, AALP_AA2G220500, AALP_AA2G220600, AALP_AA2G224800, AALP_AA2G242800, AALP_AA2G249000, AALP_AA2G254400, AALP_AA2G256600, AALP_AA2G259100, AALP_AA2G260700, AALP_AA3G008400, AALP_AA3G031100, AALP_AA3G039000, AALP_AA3G039100, AALP_AA3G040000, AALP_AA3G043000, AALP_AA3G063800, AALP_AA3G071200, AALP_AA3G080600, AALP_AA3G083900,
AALP_AA3G092600, AALP_AA3G092800, AALP_AA3G103300, AALP_AA3G103400, AALP_AA3G103500, AALP_AA3G113900, AALP_AA3G115800, AALP_AA3G121000, AALP_AA3G125400, AALP_AA3G126500, AALP_AA3G127000, AALP_AA3G128400, AALP_AA3G135700, AALP_AA3G147100, AALP_AA3G170000, AALP_AA3G170100, AALP_AA3G186200, AALP_AA3G188400, AALP_AA3G192600, AALP_AA3G192700, AALP_AA3G198500, AALP_AA3G205300, AALP_AA3G209500, AALP_AA3G215200, AALP_AA3G215300,
AALP_AA3G226900, AALP_AA3G231700, AALP_AA3G240000, AALP_AA3G240300, AALP_AA3G243200, AALP_AA3G247800, AALP_AA3G252200, AALP_AA3G252900, AALP_AA3G259800, AALP_AA3G262800, AALP_AA3G263100, AALP_AA3G263700, AALP_AA3G263800, AALP_AA3G265200, AALP_AA3G271300, AALP_AA3G280000, AALP_AA3G283700, AALP_AA3G293600, AALP_AA3G294600, AALP_AA3G300300, AALP_AA3G301900, AALP_AA3G315700, AALP_AA3G322000, AALP_AA3G322400, AALP_AA3G332200,
AALP_AA3G337400, AALP_AA3G340400, AALP_AA3G344200, AALP_AA3G347600, AALP_AA3G347700, AALP_AA3G348100, AALP_AA3G355200, AALP_AA4G000200, AALP_AA4G006500, AALP_AA4G026700, AALP_AA4G035600, AALP_AA4G037800, AALP_AA4G041000, AALP_AA4G043000, AALP_AA4G044200, AALP_AA4G047800, AALP_AA4G048300, AALP_AA4G049800, AALP_AA4G054700, AALP_AA4G075300, AALP_AA4G095200, AALP_AA4G099600, AALP_AA4G102800, AALP_AA4G118500, AALP_AA4G120400,
AALP_AA4G120500, AALP_AA4G135600, AALP_AA4G135800, AALP_AA4G136200, AALP_AA4G143400, AALP_AA4G145700, AALP_AA4G146300, AALP_AA4G150400, AALP_AA4G152000, AALP_AA4G152800, AALP_AA4G160800, AALP_AA4G162900, AALP_AA4G163800, AALP_AA4G168300, AALP_AA4G171400, AALP_AA4G177900, AALP_AA4G179200, AALP_AA4G188400, AALP_AA4G189700, AALP_AA4G201800, AALP_AA4G203900, AALP_AA4G205800, AALP_AA4G207500, AALP_AA4G210500, AALP_AA4G220500,
AALP_AA4G220600, AALP_AA4G224000, AALP_AA4G231200, AALP_AA4G241900, AALP_AA4G242400, AALP_AA4G243100, AALP_AA4G244400, AALP_AA4G246500, AALP_AA4G246600, AALP_AA4G251500, AALP_AA4G254800, AALP_AA4G254900, AALP_AA4G262500, AALP_AA4G266300, AALP_AA4G269200, AALP_AA4G273000, AALP_AA5G000100, AALP_AA5G004100, AALP_AA5G009300, AALP_AA5G023200, AALP_AA5G033300, AALP_AA5G036000, AALP_AA5G042400, AALP_AA5G062100, AALP_AA5G068000,
AALP_AA5G078700, AALP_AA5G080700, AALP_AA5G086100, AALP_AA5G093200, AALP_AA5G093300, AALP_AA5G097600, AALP_AA5G101100, AALP_AA5G101300, AALP_AA5G101800, AALP_AA5G102000, AALP_AA5G113400, AALP_AA5G114200, AALP_AA5G118100, AALP_AA5G122700, AALP_AA5G124000, AALP_AA5G126100, AALP_AA5G126400, AALP_AA5G129900, AALP_AA5G134100, AALP_AA5G134500, AALP_AA5G139800, AALP_AA5G158100, AALP_AA5G161600, AALP_AA5G165700, AALP_AA5G168100,
AALP_AA5G185100, AALP_AA5G185300, AALP_AA5G218400, AALP_AA5G219000, AALP_AA5G220700, AALP_AA5G221600, AALP_AA5G223100, AALP_AA5G238900, AALP_AA5G247500, AALP_AA5G254400, AALP_AA5G261200, AALP_AA5G267800, AALP_AA5G280400, AALP_AA5G292100, AALP_AA5G293400, AALP_AA5G293500, AALP_AA6G025300, AALP_AA6G038400, AALP_AA6G055100, AALP_AA6G061500, AALP_AA6G075000, AALP_AA6G075600, AALP_AA6G083400, AALP_AA6G084200, AALP_AA6G085200,
AALP_AA6G097600, AALP_AA6G111400, AALP_AA6G116200, AALP_AA6G139100, AALP_AA6G139900, AALP_AA6G146000, AALP_AA6G156400, AALP_AA6G157600, AALP_AA6G172700, AALP_AA6G181200, AALP_AA6G185800, AALP_AA6G192300, AALP_AA6G197000, AALP_AA6G197400, AALP_AA6G202500, AALP_AA6G204700, AALP_AA6G208700, AALP_AA6G213500, AALP_AA6G217600, AALP_AA6G219900, AALP_AA6G222800, AALP_AA6G228200, AALP_AA6G229400, AALP_AA6G232400, AALP_AA6G232900,
AALP_AA6G234500, AALP_AA6G237400, AALP_AA6G241100, AALP_AA6G242100, AALP_AA6G250900, AALP_AA6G255700, AALP_AA6G259000, AALP_AA6G266100, AALP_AA6G272100, AALP_AA6G274700, AALP_AA6G283500, AALP_AA6G283800, AALP_AA6G283900, AALP_AA6G285500, AALP_AA6G290000, AALP_AA6G298100, AALP_AA6G299900, AALP_AA6G300000, AALP_AA6G312900, AALP_AA6G317600, AALP_AA6G330600, AALP_AA6G333500, AALP_AA6G349300, AALP_AA6G354700, AALP_AA7G001400,
AALP_AA7G006400, AALP_AA7G009100, AALP_AA7G017100, AALP_AA7G022200, AALP_AA7G023700, AALP_AA7G025400, AALP_AA7G034300, AALP_AA7G036400, AALP_AA7G057900, AALP_AA7G064400, AALP_AA7G068200, AALP_AA7G068300, AALP_AA7G073000, AALP_AA7G076800, AALP_AA7G077200, AALP_AA7G078500, AALP_AA7G084100, AALP_AA7G085100, AALP_AA7G086700, AALP_AA7G090500, AALP_AA7G091000, AALP_AA7G092700, AALP_AA7G093000, AALP_AA7G095700, AALP_AA7G115000,
AALP_AA7G121900, AALP_AA7G126700, AALP_AA7G129200, AALP_AA7G132700, AALP_AA7G133000, AALP_AA7G133800, AALP_AA7G134300, AALP_AA7G137500, AALP_AA7G137800, AALP_AA7G141700, AALP_AA7G146100, AALP_AA7G147900, AALP_AA7G148000, AALP_AA7G148200, AALP_AA7G153800, AALP_AA7G154700, AALP_AA7G156000, AALP_AA7G161100, AALP_AA7G161400, AALP_AA7G163100, AALP_AA7G167600, AALP_AA7G170500, AALP_AA7G191400, AALP_AA7G209100, AALP_AA7G212500,
AALP_AA7G213300, AALP_AA7G222000, AALP_AA7G225700, AALP_AA7G227100, AALP_AA7G229100, AALP_AA7G233800, AALP_AA7G237700, AALP_AA7G241700, AALP_AA7G243500, AALP_AA7G253500, AALP_AA7G257400, AALP_AA7G259900, AALP_AA7G268500, AALP_AA7G269800, AALP_AA7G272400, AALP_AA8G009600, AALP_AA8G045200, AALP_AA8G045300, AALP_AA8G045500, AALP_AA8G045600, AALP_AA8G047900, AALP_AA8G048000, AALP_AA8G049300, AALP_AA8G049800, AALP_AA8G050100,
AALP_AA8G050700, AALP_AA8G065100, AALP_AA8G066600, AALP_AA8G078500, AALP_AA8G088200, AALP_AA8G090100, AALP_AA8G090600, AALP_AA8G092800, AALP_AA8G092900, AALP_AA8G093700, AALP_AA8G098200, AALP_AA8G098300, AALP_AA8G099600, AALP_AA8G102000, AALP_AA8G111300, AALP_AA8G111800, AALP_AA8G119600, AALP_AA8G120400, AALP_AA8G138700, AALP_AA8G148700, AALP_AA8G157000, AALP_AA8G162900, AALP_AA8G171500, AALP_AA8G174500, AALP_AA8G176400,
AALP_AA8G183600, AALP_AA8G184300, AALP_AA8G187500, AALP_AA8G188500, AALP_AA8G191600, AALP_AA8G194600, AALP_AA8G203300, AALP_AA8G207100, AALP_AA8G207200, AALP_AA8G224900, AALP_AA8G231600, AALP_AA8G231800, AALP_AA8G242400, AALP_AA8G247600, AALP_AA8G253900, AALP_AA8G254000, AALP_AA8G257700, AALP_AA8G258600, AALP_AA8G258700, AALP_AA8G265600, AALP_AA8G266700, AALP_AA8G266800, AALP_AA8G267800, AALP_AA8G283600, AALP_AA8G285500,
AALP_AA8G288200, AALP_AA8G288300, AALP_AA8G293200, AALP_AA8G300500, AALP_AA8G307400, AALP_AA8G311000, AALP_AA8G314300, AALP_AA8G316200, AALP_AA8G317500, AALP_AA8G321100, AALP_AA8G329800, AALP_AA8G337700, AALP_AA8G345300, AALP_AA8G352100, AALP_AA8G360200, AALP_AA8G360400, AALP_AA8G362600, AALP_AA8G364500, AALP_AA8G365300, AALP_AA8G369900, AALP_AA8G372100, AALP_AA8G372200, AALP_AA8G373100, AALP_AA8G373200, AALP_AA8G374500,
AALP_AA8G374700, AALP_AA8G376600, AALP_AA8G380800, AALP_AA8G382300, AALP_AA8G389600, AALP_AA8G394200, AALP_AA8G394400, AALP_AA8G404500, AALP_AA8G405600, AALP_AA8G410200, AALP_AA8G410300, AALP_AA8G411700, AALP_AA8G412200, AALP_AA8G412300, AALP_AA8G426100, AALP_AA8G439400, AALP_AA8G439600, AALP_AA8G440200, AALP_AA8G440300, AALP_AA8G445800, AALP_AA8G461700, AALP_AA8G461800, AALP_AA8G464300, AALP_AA8G464400, AALP_AA8G476100,
AALP_AA8G478500, AALP_AA8G499100, AALP_AA8G502600, AALP_AA8G503500, AALP_AA8G507700, AALP_AA8G511500, AALP_AA8G511800, AALP_AA8G513800, AALP_AA8G515000, AALP_AAs40209U000100, AALP_AAs41313U000200, AALP_AAs42301U000700, AALP_AAs43532U000100, AALP_AAs43675U000200, AALP_AAs44256U000200, AALP_AAs45023U000100, AALP_AAs48615U000200, AALP_AAs50814U000100, AALP_AAs54771U000100, AALP_AAs56467U000200, AALP_AAs57561U000200, AALP_AAs59482U000200, AALP_AAs61025U000300, AALP_AAs62112U000300, AALP_AAs62473U000100,
AALP_AAs64694U000300, AALP_AAs65278U000100, AALP_AAs67825U000100, AALP_AAs72209U000400, AALP_AAs72841U000100, AALP_AAs73735U000300, AALP_AAs74153U000300, MLO

Targets with a motif in a conserved element (1055):
AALP_AA1G009100, AALP_AA1G009200, AALP_AA1G014100, AALP_AA1G014500, AALP_AA1G015200, AALP_AA1G015300, AALP_AA1G015400, AALP_AA1G016800, AALP_AA1G018300, AALP_AA1G026600, AALP_AA1G029900, AALP_AA1G031400, AALP_AA1G032400, AALP_AA1G038500, AALP_AA1G039800, AALP_AA1G040800, AALP_AA1G041000, AALP_AA1G041900, AALP_AA1G049200, AALP_AA1G050200, AALP_AA1G053900, AALP_AA1G054000, AALP_AA1G054100, AALP_AA1G057500, AALP_AA1G057900,
AALP_AA1G062400, AALP_AA1G062500, AALP_AA1G067500, AALP_AA1G068200, AALP_AA1G071500, AALP_AA1G071900, AALP_AA1G080700, AALP_AA1G083900, AALP_AA1G084100, AALP_AA1G086300, AALP_AA1G090800, AALP_AA1G095100, AALP_AA1G095500, AALP_AA1G096000, AALP_AA1G102400, AALP_AA1G109100, AALP_AA1G110600, AALP_AA1G113200, AALP_AA1G113300, AALP_AA1G113800, AALP_AA1G115700, AALP_AA1G115900, AALP_AA1G117400, AALP_AA1G118200, AALP_AA1G118400,
AALP_AA1G120900, AALP_AA1G123400, AALP_AA1G124200, AALP_AA1G125100, AALP_AA1G125800, AALP_AA1G130500, AALP_AA1G131500, AALP_AA1G134000, AALP_AA1G135600, AALP_AA1G135700, AALP_AA1G142500, AALP_AA1G143300, AALP_AA1G143400, AALP_AA1G145000, AALP_AA1G149600, AALP_AA1G149700, AALP_AA1G157100, AALP_AA1G158100, AALP_AA1G158200, AALP_AA1G171200, AALP_AA1G173700, AALP_AA1G174400, AALP_AA1G176100, AALP_AA1G177600, AALP_AA1G179400,
AALP_AA1G187500, AALP_AA1G188900, AALP_AA1G190400, AALP_AA1G191000, AALP_AA1G192600, AALP_AA1G192900, AALP_AA1G193400, AALP_AA1G193600, AALP_AA1G200600, AALP_AA1G200800, AALP_AA1G201400, AALP_AA1G202300, AALP_AA1G202900, AALP_AA1G205000, AALP_AA1G205500, AALP_AA1G209200, AALP_AA1G223700, AALP_AA1G224000, AALP_AA1G225500, AALP_AA1G227300, AALP_AA1G230400, AALP_AA1G232300, AALP_AA1G233500, AALP_AA1G235200, AALP_AA1G238600,
AALP_AA1G245500, AALP_AA1G247000, AALP_AA1G248300, AALP_AA1G248800, AALP_AA1G254200, AALP_AA1G255900, AALP_AA1G260000, AALP_AA1G260500, AALP_AA1G261800, AALP_AA1G264100, AALP_AA1G269700, AALP_AA1G275200, AALP_AA1G276600, AALP_AA1G278200, AALP_AA1G280700, AALP_AA1G281600, AALP_AA1G285200, AALP_AA1G286200, AALP_AA1G287800, AALP_AA1G291300, AALP_AA1G293400, AALP_AA1G293700, AALP_AA1G295600, AALP_AA1G300900, AALP_AA1G306500,
AALP_AA1G306700, AALP_AA1G314400, AALP_AA1G316000, AALP_AA1G318700, AALP_AA1G320100, AALP_AA1G320200, AALP_AA1G321900, AALP_AA1G326900, AALP_AA1G327600, AALP_AA1G327800, AALP_AA1G330200, AALP_AA1G331800, AALP_AA1G332200, AALP_AA1G332300, AALP_AA1G333000, AALP_AA1G335600, AALP_AA1G337300, AALP_AA1G338400, AALP_AA1G339000, AALP_AA1G339600, AALP_AA1G341900, AALP_AA1G342600, AALP_AA2G007700, AALP_AA2G009700, AALP_AA2G024200,
AALP_AA2G024900, AALP_AA2G031400, AALP_AA2G036300, AALP_AA2G047000, AALP_AA2G047100, AALP_AA2G047700, AALP_AA2G055100, AALP_AA2G065400, AALP_AA2G068000, AALP_AA2G069400, AALP_AA2G071300, AALP_AA2G073500, AALP_AA2G074700, AALP_AA2G076200, AALP_AA2G082500, AALP_AA2G084000, AALP_AA2G085700, AALP_AA2G088300, AALP_AA2G090700, AALP_AA2G093100, AALP_AA2G095600, AALP_AA2G095900, AALP_AA2G110000, AALP_AA2G112600, AALP_AA2G113800,
AALP_AA2G115900, AALP_AA2G120100, AALP_AA2G121800, AALP_AA2G135400, AALP_AA2G145500, AALP_AA2G146300, AALP_AA2G148800, AALP_AA2G153400, AALP_AA2G156800, AALP_AA2G157100, AALP_AA2G161000, AALP_AA2G166200, AALP_AA2G166800, AALP_AA2G166900, AALP_AA2G167200, AALP_AA2G168700, AALP_AA2G176600, AALP_AA2G178400, AALP_AA2G191600, AALP_AA2G199200, AALP_AA2G200400, AALP_AA2G206900, AALP_AA2G207800, AALP_AA2G208100, AALP_AA2G209700,
AALP_AA2G213400, AALP_AA2G214000, AALP_AA2G214500, AALP_AA2G221600, AALP_AA2G221900, AALP_AA2G224400, AALP_AA2G234700, AALP_AA2G236300, AALP_AA2G238600, AALP_AA2G240100, AALP_AA2G249200, AALP_AA2G249300, AALP_AA2G251600, AALP_AA2G252300, AALP_AA2G252500, AALP_AA2G253300, AALP_AA2G257200, AALP_AA2G258300, AALP_AA2G260600, AALP_AA2G261100, AALP_AA3G000100, AALP_AA3G005900, AALP_AA3G009400, AALP_AA3G009500, AALP_AA3G009700,
AALP_AA3G011300, AALP_AA3G011500, AALP_AA3G012200, AALP_AA3G023700, AALP_AA3G031200, AALP_AA3G034000, AALP_AA3G036900, AALP_AA3G040300, AALP_AA3G042000, AALP_AA3G048500, AALP_AA3G050900, AALP_AA3G051400, AALP_AA3G052700, AALP_AA3G062100, AALP_AA3G066900, AALP_AA3G067000, AALP_AA3G067200, AALP_AA3G068400, AALP_AA3G071400, AALP_AA3G075000, AALP_AA3G075500, AALP_AA3G076800, AALP_AA3G076900, AALP_AA3G077700, AALP_AA3G079200,
AALP_AA3G083200, AALP_AA3G083300, AALP_AA3G086100, AALP_AA3G086200, AALP_AA3G093400, AALP_AA3G093900, AALP_AA3G096900, AALP_AA3G099700, AALP_AA3G100000, AALP_AA3G100900, AALP_AA3G101000, AALP_AA3G101300, AALP_AA3G102800, AALP_AA3G103100, AALP_AA3G103600, AALP_AA3G104700, AALP_AA3G105800, AALP_AA3G107100, AALP_AA3G107300, AALP_AA3G108900, AALP_AA3G110600, AALP_AA3G110700, AALP_AA3G114400, AALP_AA3G115600, AALP_AA3G117600,
AALP_AA3G123000, AALP_AA3G124000, AALP_AA3G124100, AALP_AA3G124300, AALP_AA3G124900, AALP_AA3G127900, AALP_AA3G128900, AALP_AA3G133100, AALP_AA3G135100, AALP_AA3G137500, AALP_AA3G140500, AALP_AA3G141400, AALP_AA3G143200, AALP_AA3G143300, AALP_AA3G143600, AALP_AA3G146400, AALP_AA3G147200, AALP_AA3G151100, AALP_AA3G160300, AALP_AA3G171100, AALP_AA3G174800, AALP_AA3G182900, AALP_AA3G188000, AALP_AA3G193300, AALP_AA3G195800,
AALP_AA3G198200, AALP_AA3G200300, AALP_AA3G200400, AALP_AA3G201300, AALP_AA3G201500, AALP_AA3G204700, AALP_AA3G204800, AALP_AA3G205500, AALP_AA3G207400, AALP_AA3G207500, AALP_AA3G207900, AALP_AA3G211400, AALP_AA3G211500, AALP_AA3G213100, AALP_AA3G216400, AALP_AA3G218800, AALP_AA3G221200, AALP_AA3G222100, AALP_AA3G224700, AALP_AA3G225600, AALP_AA3G226700, AALP_AA3G229900, AALP_AA3G230400, AALP_AA3G230600, AALP_AA3G237800,
AALP_AA3G242300, AALP_AA3G245200, AALP_AA3G257100, AALP_AA3G262400, AALP_AA3G269400, AALP_AA3G270400, AALP_AA3G279500, AALP_AA3G283400, AALP_AA3G290400, AALP_AA3G291500, AALP_AA3G293800, AALP_AA3G304200, AALP_AA3G308800, AALP_AA3G308900, AALP_AA3G309000, AALP_AA3G316900, AALP_AA3G323300, AALP_AA3G326500, AALP_AA3G326600, AALP_AA3G327900, AALP_AA3G328300, AALP_AA3G329800, AALP_AA3G331500, AALP_AA3G334900, AALP_AA3G337100,
AALP_AA3G346100, AALP_AA3G346200, AALP_AA3G348000, AALP_AA3G351400, AALP_AA3G358900, AALP_AA3G360400, AALP_AA3G361400, AALP_AA3G362600, AALP_AA3G364100, AALP_AA3G369900, AALP_AA3G370200, AALP_AA3G371000, AALP_AA3G372700, AALP_AA3G377000, AALP_AA4G000600, AALP_AA4G001500, AALP_AA4G001700, AALP_AA4G002100, AALP_AA4G005100, AALP_AA4G006600, AALP_AA4G014700, AALP_AA4G017100, AALP_AA4G025000, AALP_AA4G027100, AALP_AA4G035000,
AALP_AA4G036900, AALP_AA4G037600, AALP_AA4G042100, AALP_AA4G046400, AALP_AA4G058800, AALP_AA4G063600, AALP_AA4G073800, AALP_AA4G076600, AALP_AA4G080700, AALP_AA4G081200, AALP_AA4G083400, AALP_AA4G091400, AALP_AA4G092900, AALP_AA4G094600, AALP_AA4G096800, AALP_AA4G101400, AALP_AA4G103400, AALP_AA4G107900, AALP_AA4G111900, AALP_AA4G118400, AALP_AA4G121400, AALP_AA4G128000, AALP_AA4G128200, AALP_AA4G129700, AALP_AA4G130300,
AALP_AA4G140000, AALP_AA4G141400, AALP_AA4G142600, AALP_AA4G143900, AALP_AA4G147100, AALP_AA4G147200, AALP_AA4G149500, AALP_AA4G153300, AALP_AA4G163700, AALP_AA4G169200, AALP_AA4G169800, AALP_AA4G170800, AALP_AA4G174300, AALP_AA4G175500, AALP_AA4G182500, AALP_AA4G186200, AALP_AA4G186400, AALP_AA4G190400, AALP_AA4G190800, AALP_AA4G191800, AALP_AA4G194500, AALP_AA4G201900, AALP_AA4G204400, AALP_AA4G204500, AALP_AA4G207400,
AALP_AA4G211400, AALP_AA4G215700, AALP_AA4G220300, AALP_AA4G223000, AALP_AA4G223100, AALP_AA4G228100, AALP_AA4G229800, AALP_AA4G229900, AALP_AA4G232000, AALP_AA4G233000, AALP_AA4G233100, AALP_AA4G234200, AALP_AA4G235500, AALP_AA4G236300, AALP_AA4G237100, AALP_AA4G238500, AALP_AA4G239000, AALP_AA4G241400, AALP_AA4G242800, AALP_AA4G242900, AALP_AA4G243200, AALP_AA4G244700, AALP_AA4G248700, AALP_AA4G248800, AALP_AA4G251100,
AALP_AA4G256400, AALP_AA4G256500, AALP_AA4G262000, AALP_AA4G268500, AALP_AA4G269500, AALP_AA4G272000, AALP_AA4G272400, AALP_AA4G272500, AALP_AA5G000300, AALP_AA5G000400, AALP_AA5G000600, AALP_AA5G000700, AALP_AA5G001400, AALP_AA5G003200, AALP_AA5G014000, AALP_AA5G014800, AALP_AA5G018400, AALP_AA5G023700, AALP_AA5G024800, AALP_AA5G033000, AALP_AA5G040700, AALP_AA5G047400, AALP_AA5G053400, AALP_AA5G055500, AALP_AA5G062400,
AALP_AA5G067700, AALP_AA5G069100, AALP_AA5G069500, AALP_AA5G070800, AALP_AA5G072100, AALP_AA5G074000, AALP_AA5G077400, AALP_AA5G082000, AALP_AA5G086400, AALP_AA5G088900, AALP_AA5G090300, AALP_AA5G090800, AALP_AA5G091500, AALP_AA5G094000, AALP_AA5G097500, AALP_AA5G100800, AALP_AA5G101600, AALP_AA5G107300, AALP_AA5G110300, AALP_AA5G113000, AALP_AA5G114300, AALP_AA5G114400, AALP_AA5G114700, AALP_AA5G117700, AALP_AA5G119100,
AALP_AA5G119300, AALP_AA5G121400, AALP_AA5G124600, AALP_AA5G130500, AALP_AA5G137900, AALP_AA5G138000, AALP_AA5G138700, AALP_AA5G145900, AALP_AA5G146900, AALP_AA5G147000, AALP_AA5G148800, AALP_AA5G150400, AALP_AA5G151800, AALP_AA5G152500, AALP_AA5G154500, AALP_AA5G155400, AALP_AA5G158500, AALP_AA5G163700, AALP_AA5G167800, AALP_AA5G167900, AALP_AA5G172200, AALP_AA5G174300, AALP_AA5G185500, AALP_AA5G189400, AALP_AA5G190100,
AALP_AA5G191200, AALP_AA5G193000, AALP_AA5G193100, AALP_AA5G197600, AALP_AA5G197800, AALP_AA5G199500, AALP_AA5G201800, AALP_AA5G201900, AALP_AA5G202300, AALP_AA5G203000, AALP_AA5G203800, AALP_AA5G205000, AALP_AA5G211400, AALP_AA5G213200, AALP_AA5G214200, AALP_AA5G214300, AALP_AA5G214400, AALP_AA5G214700, AALP_AA5G217000, AALP_AA5G222700, AALP_AA5G223600, AALP_AA5G223700, AALP_AA5G225800, AALP_AA5G230600, AALP_AA5G233000,
AALP_AA5G234200, AALP_AA5G234500, AALP_AA5G235900, AALP_AA5G236300, AALP_AA5G242300, AALP_AA5G242400, AALP_AA5G251400, AALP_AA5G255700, AALP_AA5G257800, AALP_AA5G258800, AALP_AA5G262000, AALP_AA5G268900, AALP_AA5G275100, AALP_AA5G276100, AALP_AA5G276200, AALP_AA5G279700, AALP_AA5G281500, AALP_AA5G285600, AALP_AA5G287600, AALP_AA5G288500, AALP_AA5G288600, AALP_AA5G290800, AALP_AA5G290900, AALP_AA5G291400, AALP_AA5G291900,
AALP_AA5G292800, AALP_AA5G293100, AALP_AA6G002400, AALP_AA6G003500, AALP_AA6G016200, AALP_AA6G017700, AALP_AA6G017800, AALP_AA6G025100, AALP_AA6G025500, AALP_AA6G030600, AALP_AA6G034300, AALP_AA6G038700, AALP_AA6G040100, AALP_AA6G040200, AALP_AA6G041700, AALP_AA6G042100, AALP_AA6G047600, AALP_AA6G054000, AALP_AA6G058500, AALP_AA6G058800, AALP_AA6G061000, AALP_AA6G061300, AALP_AA6G061800, AALP_AA6G062300, AALP_AA6G062800,
AALP_AA6G062900, AALP_AA6G067100, AALP_AA6G073600, AALP_AA6G076600, AALP_AA6G077100, AALP_AA6G078300, AALP_AA6G080000, AALP_AA6G083900, AALP_AA6G086000, AALP_AA6G090500, AALP_AA6G095500, AALP_AA6G095600, AALP_AA6G096200, AALP_AA6G098800, AALP_AA6G101300, AALP_AA6G101400, AALP_AA6G113500, AALP_AA6G116300, AALP_AA6G119600, AALP_AA6G124900, AALP_AA6G126700, AALP_AA6G129700, AALP_AA6G130300, AALP_AA6G130900, AALP_AA6G136800,
AALP_AA6G146500, AALP_AA6G146800, AALP_AA6G169000, AALP_AA6G170600, AALP_AA6G173400, AALP_AA6G177700, AALP_AA6G178200, AALP_AA6G180700, AALP_AA6G183800, AALP_AA6G185900, AALP_AA6G188200, AALP_AA6G197500, AALP_AA6G197600, AALP_AA6G198300, AALP_AA6G203500, AALP_AA6G208200, AALP_AA6G208600, AALP_AA6G209900, AALP_AA6G210200, AALP_AA6G211000, AALP_AA6G218300, AALP_AA6G230800, AALP_AA6G235400, AALP_AA6G236200, AALP_AA6G249400,
AALP_AA6G252500, AALP_AA6G262500, AALP_AA6G264900, AALP_AA6G265800, AALP_AA6G267100, AALP_AA6G269000, AALP_AA6G269200, AALP_AA6G269400, AALP_AA6G284300, AALP_AA6G284400, AALP_AA6G285300, AALP_AA6G291300, AALP_AA6G292800, AALP_AA6G293300, AALP_AA6G293400, AALP_AA6G295000, AALP_AA6G295200, AALP_AA6G300500, AALP_AA6G301200, AALP_AA6G303900, AALP_AA6G304000, AALP_AA6G307100, AALP_AA6G307400, AALP_AA6G307900, AALP_AA6G315100,
AALP_AA6G317800, AALP_AA6G318800, AALP_AA6G320000, AALP_AA6G324400, AALP_AA6G339800, AALP_AA6G340000, AALP_AA6G348200, AALP_AA6G352900, AALP_AA6G358300, AALP_AA7G010300, AALP_AA7G012500, AALP_AA7G012800, AALP_AA7G012900, AALP_AA7G014200, AALP_AA7G015900, AALP_AA7G020300, AALP_AA7G026100, AALP_AA7G026400, AALP_AA7G026500, AALP_AA7G032700, AALP_AA7G033100, AALP_AA7G036300, AALP_AA7G037800, AALP_AA7G040000, AALP_AA7G040100,
AALP_AA7G042000, AALP_AA7G042800, AALP_AA7G043400, AALP_AA7G048900, AALP_AA7G053300, AALP_AA7G056400, AALP_AA7G061300, AALP_AA7G073900, AALP_AA7G075300, AALP_AA7G076100, AALP_AA7G084400, AALP_AA7G086500, AALP_AA7G096700, AALP_AA7G099000, AALP_AA7G099100, AALP_AA7G100700, AALP_AA7G100800, AALP_AA7G100900, AALP_AA7G101200, AALP_AA7G102000, AALP_AA7G104000, AALP_AA7G107700, AALP_AA7G109100, AALP_AA7G111300, AALP_AA7G118300,
AALP_AA7G129800, AALP_AA7G133200, AALP_AA7G133300, AALP_AA7G134800, AALP_AA7G143100, AALP_AA7G143200, AALP_AA7G143900, AALP_AA7G144000, AALP_AA7G147500, AALP_AA7G150500, AALP_AA7G156700, AALP_AA7G159000, AALP_AA7G161000, AALP_AA7G163000, AALP_AA7G171900, AALP_AA7G182400, AALP_AA7G185600, AALP_AA7G202000, AALP_AA7G202600, AALP_AA7G206700, AALP_AA7G207500, AALP_AA7G211700, AALP_AA7G212000, AALP_AA7G212100, AALP_AA7G213100,
AALP_AA7G218900, AALP_AA7G229400, AALP_AA7G230700, AALP_AA7G231500, AALP_AA7G231600, AALP_AA7G232900, AALP_AA7G235400, AALP_AA7G235900, AALP_AA7G236200, AALP_AA7G237300, AALP_AA7G238400, AALP_AA7G242500, AALP_AA7G242700, AALP_AA7G243100, AALP_AA7G246800, AALP_AA7G250100, AALP_AA7G253200, AALP_AA7G255700, AALP_AA7G257100, AALP_AA7G258200, AALP_AA7G258900, AALP_AA7G259500, AALP_AA7G260600, AALP_AA7G260800, AALP_AA7G260900,
AALP_AA7G262500, AALP_AA7G262900, AALP_AA7G263000, AALP_AA7G263500, AALP_AA7G264500, AALP_AA7G265300, AALP_AA7G266400, AALP_AA7G266700, AALP_AA7G276000, AALP_AA7G277500, AALP_AA7G279700, AALP_AA8G000300, AALP_AA8G007400, AALP_AA8G012000, AALP_AA8G012200, AALP_AA8G012700, AALP_AA8G017500, AALP_AA8G017800, AALP_AA8G024000, AALP_AA8G026200, AALP_AA8G026600, AALP_AA8G028200, AALP_AA8G028900, AALP_AA8G030600, AALP_AA8G031500,
AALP_AA8G031600, AALP_AA8G037300, AALP_AA8G038100, AALP_AA8G043500, AALP_AA8G049900, AALP_AA8G050000, AALP_AA8G050500, AALP_AA8G052600, AALP_AA8G052700, AALP_AA8G052800, AALP_AA8G056100, AALP_AA8G059400, AALP_AA8G059900, AALP_AA8G060700, AALP_AA8G064500, AALP_AA8G064600, AALP_AA8G067400, AALP_AA8G070400, AALP_AA8G073400, AALP_AA8G076800, AALP_AA8G077700, AALP_AA8G079500, AALP_AA8G082900, AALP_AA8G087500, AALP_AA8G088900,
AALP_AA8G089700, AALP_AA8G094200, AALP_AA8G095000, AALP_AA8G095400, AALP_AA8G097400, AALP_AA8G097500, AALP_AA8G098500, AALP_AA8G099100, AALP_AA8G101600, AALP_AA8G104500, AALP_AA8G104600, AALP_AA8G104700, AALP_AA8G109100, AALP_AA8G113000, AALP_AA8G118500, AALP_AA8G124200, AALP_AA8G125800, AALP_AA8G126200, AALP_AA8G132400, AALP_AA8G135000, AALP_AA8G138200, AALP_AA8G140500, AALP_AA8G141500, AALP_AA8G142500, AALP_AA8G145700,
AALP_AA8G148200, AALP_AA8G150600, AALP_AA8G150700, AALP_AA8G153000, AALP_AA8G156700, AALP_AA8G158900, AALP_AA8G159000, AALP_AA8G167800, AALP_AA8G170600, AALP_AA8G170900, AALP_AA8G174300, AALP_AA8G174400, AALP_AA8G176600, AALP_AA8G177100, AALP_AA8G178000, AALP_AA8G179700, AALP_AA8G180000, AALP_AA8G180300, AALP_AA8G180800, AALP_AA8G185600, AALP_AA8G188800, AALP_AA8G189400, AALP_AA8G191100, AALP_AA8G197400, AALP_AA8G198400,
AALP_AA8G198600, AALP_AA8G199000, AALP_AA8G199200, AALP_AA8G199800, AALP_AA8G199900, AALP_AA8G205000, AALP_AA8G206000, AALP_AA8G208700, AALP_AA8G211100, AALP_AA8G212300, AALP_AA8G214600, AALP_AA8G222000, AALP_AA8G222500, AALP_AA8G224400, AALP_AA8G229800, AALP_AA8G231500, AALP_AA8G237600, AALP_AA8G237700, AALP_AA8G238700, AALP_AA8G240800, AALP_AA8G248300, AALP_AA8G249000, AALP_AA8G249100, AALP_AA8G251700, AALP_AA8G252200,
AALP_AA8G261300, AALP_AA8G261400, AALP_AA8G262500, AALP_AA8G268000, AALP_AA8G269100, AALP_AA8G277600, AALP_AA8G290400, AALP_AA8G291100, AALP_AA8G294700, AALP_AA8G298200, AALP_AA8G305900, AALP_AA8G306300, AALP_AA8G307500, AALP_AA8G308700, AALP_AA8G310800, AALP_AA8G311400, AALP_AA8G314700, AALP_AA8G314800, AALP_AA8G327400, AALP_AA8G328000, AALP_AA8G334100, AALP_AA8G335300, AALP_AA8G335900, AALP_AA8G337200, AALP_AA8G337900,
AALP_AA8G339500, AALP_AA8G339600, AALP_AA8G340600, AALP_AA8G340900, AALP_AA8G342700, AALP_AA8G342800, AALP_AA8G342900, AALP_AA8G346900, AALP_AA8G348700, AALP_AA8G352500, AALP_AA8G354800, AALP_AA8G360600, AALP_AA8G367800, AALP_AA8G370300, AALP_AA8G370900, AALP_AA8G371600, AALP_AA8G372600, AALP_AA8G374000, AALP_AA8G374600, AALP_AA8G374800, AALP_AA8G387300, AALP_AA8G388000, AALP_AA8G395700, AALP_AA8G396100, AALP_AA8G398100,
AALP_AA8G401900, AALP_AA8G408900, AALP_AA8G409900, AALP_AA8G412600, AALP_AA8G414300, AALP_AA8G421200, AALP_AA8G421600, AALP_AA8G422800, AALP_AA8G423800, AALP_AA8G424200, AALP_AA8G425300, AALP_AA8G426000, AALP_AA8G432000, AALP_AA8G436400, AALP_AA8G437300, AALP_AA8G440100, AALP_AA8G443900, AALP_AA8G444000, AALP_AA8G445100, AALP_AA8G445200, AALP_AA8G445700, AALP_AA8G446600, AALP_AA8G450400, AALP_AA8G454300, AALP_AA8G457100,
AALP_AA8G460100, AALP_AA8G463800, AALP_AA8G463900, AALP_AA8G465200, AALP_AA8G465600, AALP_AA8G466700, AALP_AA8G467800, AALP_AA8G471700, AALP_AA8G472400, AALP_AA8G472600, AALP_AA8G473500, AALP_AA8G473600, AALP_AA8G473700, AALP_AA8G477700, AALP_AA8G477900, AALP_AA8G479800, AALP_AA8G481600, AALP_AA8G482700, AALP_AA8G484800, AALP_AA8G485700, AALP_AA8G486300, AALP_AA8G486500, AALP_AA8G486600, AALP_AA8G488600, AALP_AA8G490600,
AALP_AA8G493000, AALP_AA8G493100, AALP_AA8G493300, AALP_AA8G494000, AALP_AA8G494700, AALP_AA8G496900, AALP_AA8G504900, AALP_AA8G505800, AALP_AA8G506200, AALP_AA8G507400, AALP_AA8G510400, AALP_AA8G510900, AALP_AA8G513700, AALP_AA8G516200, AALP_AAs39978U000200, AALP_AAs40503U000500, AALP_AAs41397U000100, AALP_AAs42443U000100, AALP_AAs42556U000600, AALP_AAs44026U000100, AALP_AAs45999U000100, AALP_AAs47561U001000, AALP_AAs48252U000400, AALP_AAs48252U000900, AALP_AAs49083U000300,
AALP_AAs50902U000400, AALP_AAs51321U000500, AALP_AAs51909U000400, AALP_AAs51970U000300, AALP_AAs55026U000200, AALP_AAs55026U000500, AALP_AAs55560U000700, AALP_AAs58048U000700, AALP_AAs58461U000100, AALP_AAs58904U000100, AALP_AAs59949U000400, AALP_AAs59973U000400, AALP_AAs60586U000100, AALP_AAs60811U000100, AALP_AAs61778U000200, AALP_AAs63430U000100, AALP_AAs65934U000800, AALP_AAs67435U000100, AALP_AAs67735U000100, AALP_AAs67877U000100, AALP_AAs68044U000100, AALP_AAs68488U001300, AALP_AAs71746U000200, AALP_AAs73724U000100, AALP_AAs73797U000400,
AALP_AAs74153U000100, AALP_AAs74715U000200, MED4, PFK, TOP6A

Regulon: AALP_AA2G147200 targets
